Organism: Weissella koreensis. Proteins placed by automatic annotation (unreviewed entries).

Member: UTP--glucose-1-phosphate uridylyltransferase (EC 2.7.7.9). Genes: galU (FY536_05445, A0A7H1MMP7)
  alpha-D-glucose 1-phosphate + UTP + H(+) = UDP-alpha-D-glucose + diphosphate [RHEA:19889]

Pathway: nucleotide-sugar metabolism (carbohydrate metabolism) in Weissella koreensis.
